One subsystem of EMBL GEMs Chryseobacterium zeae DSM 27623, a genome-scale metabolic model of Chryseobacterium zeae DSM 27623: 9 reactions and 16 genes.
The model file names no subsystems; reactions are grouped by the subsystem or pathway that their identifiers have in BiGG, VMH, KEGG or MetaCyc, so a group may be only a fragment of its pathway.

reaction | equation | compartment | EC | gene rule | PMID
Alanyl aminopeptidase (cys-gly) | Cys-Gly + H2O => L-Cysteine + Glycine | cytosol | 3.4.13.18 | WP_074232978.1 or WP_074233101.1 or WP_074235302.1 or WP_074235383.1 | -
Cysteine Desulfhydrase | L-Cysteine + H2O => Hydrogen sulfide + Ammonium + Pyruvate | cytosol | 4.4.1.8 | WP_074233434.1 or WP_074236069.1 or WP_074236168.1 | -
Cysteine synthase | O-Acetyl-L-serine + Hydrogen sulfide => Acetate + L-Cysteine + H+ | cytosol | 2.5.1.65 | WP_074233236.1 | -
Cysteine desulfurase | L-Cysteine => L-Alanine + Sulfur | cytosol | - | WP_074232978.1 | -
Sulfate adenyltransferase | ATP + GTP + H2O + Sulfate => Adenosine 5'-phosphosulfate + GDP + Phosphate + Diphosphate | cytosol | 2.7.7.4 | WP_027384134.1 or (WP_074236667.1 and WP_074236669.1) | -
Adenylyl-sulfate kinase | Adenosine 5'-phosphosulfate + ATP => ADP + H+ + 3'-Phosphoadenylyl sulfate | cytosol | 2.7.1.25 | WP_074236257.1 or (WP_074236667.1 and WP_074236669.1) | -
Phosphoadenylyl-sulfate reductase (thioredoxin) | 3'-Phosphoadenylyl sulfate + Reduced thioredoxin => 2 H+ + Adenosine 3',5'-bisphosphate + Sulfite + Oxidized thioredoxin | cytosol | 1.8.4.8 | WP_074232979.1 | -
3',5'-bisphosphate nucleotidase | H2O + Adenosine 3',5'-bisphosphate => AMP + Phosphate | cytosol | 3.1.3.7 | WP_074235930.1 | -
Serine O-acetyltransferase | Acetyl-CoA + L-Serine <=> O-Acetyl-L-serine + CoA | cytosol | 2.3.1.30 | WP_027383088.1 or WP_074236095.1 | -

Subsystem: Cysteine Metabolism